Organism: Mus musculus (translated from human by orthology)
Evidence: text mining, prediction, high-throughput screens or automatic expansion of pathway diagrams; not curated as such by hand

Text-mined or predicted regulation:
Transcription factors without a cited paper, each regulates transcription of [this gene product]: Ets1, Foxa1 [PAZAR, DoRothEA confidence D]; Mitf [HOCOMOCO, PAZAR, DoRothEA confidence C]

Target: Guf1
Identifier: Q8C3X4
Protein name: Translation factor Guf1, mitochondrial